A KEGG organism pathway
Organism: Dactylosporangium aurantiacum (Prokaryotes > Bacteria > Actinomycetota > Dactylosporangium)
The steps and any description are KEGG's general ones. This genome's genes are matched to them by orthology.

Reactions:
L-Glutamate => L-Glutamyl 5-phosphate. ATP + L-Glutamate <=> ADP + L-Glutamyl 5-phosphate (R00239, EC 2.7.2.11). Catalysed by glutamate 5-kinase: Daura_48315.
L-Glutamyl 5-phosphate => L-Glutamate 5-semialdehyde. L-Glutamate 5-semialdehyde + Orthophosphate + NADP+ <=> L-Glutamyl 5-phosphate + NADPH + H+ (R03313, EC 1.2.1.41). Catalysed by glutamate-5-semialdehyde dehydrogenase: Daura_11575.
Pantetheine 4'-phosphate => Pantetheine. Pantetheine 4'-phosphate + H2O <=> Pantetheine + Orthophosphate (R10748, EC 3.1.3.110). Catalysed by 4'-phosphopantetheine phosphatase: Daura_41370.

Name of this pathway: Carbapenem biosynthesis - Dactylosporangium aurantiacum
KEGG pathway daur00332
Class: Metabolism > Biosynthesis of other secondary metabolites
